Glycolysis in Geomicrobium halophilum

Class: Carbohydrate degradation. Proteins placed by automatic annotation (unreviewed entries).

Sub-pathway: D-glyceraldehyde 3-phosphate and glycerone phosphate from D-glucose
Step 2 of 4: glucose-6-phosphate isomerase (EC 5.3.1.9). Genes: pgi (HNR44_002148, A0A841PZV3)
  alpha-D-glucose 6-phosphate = beta-D-fructose 6-phosphate [RHEA:11816]
Step 3 of 4: 6-phosphofructokinase (EC 2.7.1.11). Genes: pfkA (HNR44_000128, A0A841PHF9)
  beta-D-fructose 6-phosphate + ATP = beta-D-fructose 1,6-bisphosphate + ADP + H(+) [RHEA:16109]
Step 4 of 4: fructose-bisphosphate aldolase (EC 4.1.2.13). Genes: fda (HNR44_003391, A0A841PUF6), fda (HNR44_001911, A0A841PYV7)
  beta-D-fructose 1,6-bisphosphate = D-glyceraldehyde 3-phosphate + dihydroxyacetone phosphate [RHEA:14729]

Sub-pathway: D-glyceraldehyde 3-phosphate from glycerone phosphate
Step 1 of 1: triose-phosphate isomerase (EC 5.3.1.1). Genes: tpiA (HNR44_002303, A0A841PNH4)
  D-glyceraldehyde 3-phosphate = dihydroxyacetone phosphate [RHEA:18585]

Sub-pathway: pyruvate from D-glyceraldehyde 3-phosphate
Step 2 of 5: phosphoglycerate kinase (EC 2.7.2.3). Genes: pgk (HNR44_002304, A0A841PVH5)
  (2R)-3-phosphoglycerate + ATP = (2R)-3-phospho-glyceroyl phosphate + ADP [RHEA:14801]
Step 3 of 5: phosphoglycerate mutase (2,3-diphosphoglycerate-dependent) (EC 5.4.2.11); phosphoglycerate mutase (2,3-diphosphoglycerate-independent) (EC 5.4.2.12). Genes: gpmI (HNR44_002302, A0A841PNI9)
  (2R)-2-phosphoglycerate = (2R)-3-phosphoglycerate [RHEA:15901]
Step 4 of 5: phosphopyruvate hydratase (EC 4.2.1.11). Genes: eno (HNR44_002301, A0A841Q274)
  (2R)-2-phosphoglycerate = phosphoenolpyruvate + H2O [RHEA:10164]
Step 5 of 5: pyruvate kinase (EC 2.7.1.40). Genes: HNR44_000129 (A0A841PHB4)
  pyruvate + ATP = phosphoenolpyruvate + ADP + H(+) [RHEA:18157]
